Target: A0A8I5YBM1
Organism: Rattus norvegicus (translated from human by orthology)
Evidence: text mining, prediction, high-throughput screens or automatic expansion of pathway diagrams; not curated as such by hand
Identifier: A0A8I5YBM1

Text-mined or predicted regulation:
A6HBN7 induces transcription of A0A8I5YBM1 [ExTRI; PMID 11682631, 15485815, 18632661, 22797898, 24514953]
Cebpd (CCAAT/enhancer-binding protein delta) induces transcription of A0A8I5YBM1 [ExTRI, GEREDB; PMID 18632661]
Transcription factors without a cited paper, each regulates transcription of A0A8I5YBM1: A0A8I5ZMQ8, Foxa1, Gata3 [PAZAR, DoRothEA confidence D]